BZW1
Organism: Homo sapiens

Predicted complexes listed under this subunit:
1. BZW1, PRRT2, TBRG4, PGAP3, FRRS1L [hu.MAP3]